L-methionine biosynthesis via de novo pathway in Shuttleworthella satelles DSM 14600

Class: Amino-acid biosynthesis. Proteins placed by automatic annotation (unreviewed entries).

Sub-pathway: L-homoserine from L-aspartate
Step 1 of 3: aspartate kinase (EC 2.7.2.4). Genes: GCWU000342_01360 (C4GBQ7)
  L-aspartate + ATP = 4-phospho-L-aspartate + ADP [RHEA:23776]
Step 3 of 3: homoserine dehydrogenase (EC 1.1.1.3). Genes: GCWU000342_01638 (C4GCE5)
  L-homoserine + NADP(+) = L-aspartate 4-semialdehyde + NADPH + H(+) [RHEA:15761]

Sub-pathway: L-methionine from L-homocysteine (MetH route)
Step 1 of 1: methionine synthase (EC 2.1.1.13). Genes: GCWU000342_02058 (C4GEB2)
  (6S)-5-methyl-5,6,7,8-tetrahydrofolate + L-homocysteine = (6S)-5,6,7,8-tetrahydrofolate + L-methionine [RHEA:11172]

Sub-pathway: O-acetyl-L-homoserine from L-homoserine
Step 1 of 1: homoserine O-acetyltransferase (EC 2.3.1.31). Genes: metA (GCWU000342_00408, C4G8W1)
  L-homoserine + acetyl-CoA = O-acetyl-L-homoserine + CoA [RHEA:13701]
